Pathway: Nicotinate and nicotinamide metabolism - Haloarcula marismortui ATCC 33800
KEGG pathway hsin00760
Organism: Haloarcula marismortui ATCC 33800 (Prokaryotes > Archaea > Methanobacteriota > Haloarcula)
Derived from the reference map by orthology, which does not show that the pathway is active here.
Class: Metabolism > Metabolism of cofactors and vitamins

[NAD biosynthesis, aspartate => quinolinate => NAD (module M00115, partly present)]
Step 1: L-Aspartate => Iminoaspartate. L-Aspartate + Oxygen <=> Iminoaspartate + Hydrogen peroxide (R00481, EC 1.4.3.16). Catalysed by L-aspartate oxidase: KDQ40_10340.
Step 2: Iminoaspartate => Quinolinate. Quinolinate + 2 H2O + Orthophosphate <=> Iminoaspartate + Glycerone phosphate (R04292, EC 2.5.1.72). Catalysed by quinolinate synthase: nadA (KDQ40_10335).
Step 3: Quinolinate => Nicotinate D-ribonucleotide. Nicotinate D-ribonucleotide + Diphosphate + CO2 <=> Quinolinate + 5-Phospho-alpha-D-ribose 1-diphosphate (R03348, EC 2.4.2.19). Catalysed by nicotinate-nucleotide pyrophosphorylase (carboxylating): nadC (KDQ40_10345).
Step 4: Nicotinate D-ribonucleotide <=> Deamino-NAD+. ATP + Nicotinate D-ribonucleotide <=> Diphosphate + Deamino-NAD+ (R03005, EC 2.7.7.1). Catalysed by nicotinamide-nucleotide adenylyltransferase: KDQ40_01310.
Step 5: Deamino-NAD+ => NAD+. ATP + Deamino-NAD+ + Ammonia <=> AMP + Diphosphate + NAD+ (R00189, EC 6.3.1.5). Catalysed by NAD+ synthase: KDQ40_14675, nadE (KDQ40_20140).

[Further reactions]
Succinate semialdehyde => Succinate. Succinate semialdehyde + NAD+ + H2O <=> Succinate + NADH + H+ (R00713, EC 1.2.1.16). Catalysed by succinate-semialdehyde dehydrogenase / glutarate-semialdehyde dehydrogenase: KDQ40_16965.
Succinate semialdehyde => Succinate. Succinate semialdehyde + NADP+ + H2O <=> Succinate + NADPH + H+ (R00714, EC 1.2.1.16, 1.2.1.79). Catalysed by succinate-semialdehyde dehydrogenase / glutarate-semialdehyde dehydrogenase: KDQ40_16965.
Nicotinate D-ribonucleotide <=> Nicotinate. Nicotinate D-ribonucleotide + Diphosphate + ADP + Orthophosphate <=> Nicotinate + 5-Phospho-alpha-D-ribose 1-diphosphate + ATP + H2O + H+ (R01724, EC 6.3.4.21). Catalysed by nicotinate phosphoribosyltransferase: KDQ40_15805.
Nicotinate D-ribonucleotide => Nicotinate D-ribonucleoside. Nicotinate D-ribonucleotide + H2O <=> Nicotinate D-ribonucleoside + Orthophosphate (R03346, EC 3.1.3.5). Catalysed by 5'/3'-nucleotidase: surE (KDQ40_07840); 5'-nucleotidase / UDP-sugar diphosphatase: KDQ40_05775.
Nicotinamide D-ribonucleotide <=> NAD+. ATP + Nicotinamide D-ribonucleotide <=> Diphosphate + NAD+ (R00137, EC 2.7.7.1). Catalysed by nicotinamide-nucleotide adenylyltransferase: KDQ40_01310.
NAD+ => NADP+. ATP + NAD+ <=> ADP + NADP+ (R00104, EC 2.7.1.23). Catalysed by NAD+ kinase: KDQ40_10425, KDQ40_06600.
NAD+ => Nicotinamide. NAD+ + Histone N6-acetyl-L-lysine + H2O <=> Nicotinamide + Histone-L-lysine + O-Acetyl-ADP-ribose + H+ (R10633, EC 2.3.1.286). Catalysed by NAD-dependent protein deacetylase/lipoamidase: KDQ40_07640.
NAD+ => Nicotinamide. NAD+ + Protein N6-acetyl-L-lysine + H2O <=> Nicotinamide + Protein lysine + O-Acetyl-ADP-ribose + H+ (R10634, EC 2.3.1.286). Catalysed by NAD-dependent protein deacetylase/lipoamidase: KDQ40_07640.
Nicotinamide D-ribonucleotide => Nicotinate D-ribonucleotide. Nicotinamide D-ribonucleotide + H2O <=> Nicotinate D-ribonucleotide + Ammonia (R02322, EC 3.5.1.42). Catalysed by nicotinamide-nucleotide amidase: KDQ40_06750.
Nicotinamide D-ribonucleotide => Nicotinamide-beta-riboside. Nicotinamide D-ribonucleotide + H2O <=> Nicotinamide-beta-riboside + Orthophosphate (R02323, EC 3.1.3.5). Catalysed by 5'/3'-nucleotidase: surE; 5'-nucleotidase / UDP-sugar diphosphatase: KDQ40_05775.
